Gut microbiome atlas model msp_0400: Histidine metabolism
Organism: unclassified Ruminococcaceae (metagenomic species pangenome msp_0400)
9 reactions.
The model file names no subsystems; reactions are grouped by the subsystem or pathway that their identifiers have in BiGG, VMH, KEGG or MetaCyc, so a group may be only a fragment of its pathway.

1. 1-(5-Phospho-D-ribosyl)-ATP:pyrophosphate phosphoribosyl-transferase (rxn00789), EC 2.4.2.17
   ATP + PRPP → PPi + Phosphoribosyl-ATP  (cytosol)

2. Phosphoribosyl-ATP pyrophosphohydrolase (rxn02834), EC 3.6.1.31
   H2O + Phosphoribosyl-ATP → PPi + Phosphoribosyl-AMP  (cytosol)

3. 1-(5-phospho-D-ribosyl)-AMP 1,6-hydrolase (rxn02835), EC 3.5.4.19
   H2O + Phosphoribosyl-AMP ⇌ phosphoribosylformiminoaicar-phosphate  (cytosol)

4. N-(5'-Phospho-D-ribosylformimino)-5-amino-1- (rxn03175), EC 5.3.1.16
   phosphoribosylformiminoaicar-phosphate ⇌ phosphoribulosylformimino-AICAR-phosphate  (cytosol)

5. Imidazole-glycerol-3-phosphate synthase (rxn03135), EC 2.4.2.-, 4.1.3.-, 4.3.2.10
   L-Glutamine + phosphoribulosylformimino-AICAR-phosphate → L-Glutamate + H+ + D-erythro-imidazol-glycerol-phosphate + AICAR  (cytosol)

6. 5-Formiminotetrahydrofolate:L-glutamate N-formiminotransferase (rxn01641), EC 2.1.2.5
   L-Glutamate + 5-Formiminotetrahydrofolate ⇌ Tetrahydrofolate + N-Formimino-L-glutamate  (cytosol)

7. 5-Amino-2-oxopentanoate:2-oxoglutarate aminotransferase (rxn02320), EC 2.6.1.9
   2-Oxoglutarate + L-histidinol-phosphate ⇌ L-Glutamate + imidazole acetol-phosphate  (cytosol)

8. D-erythro-1-(Imidazol-4-yl)glycerol 3-phosphate hydro-lyase (rxn02473), EC 4.2.1.19
   D-erythro-imidazol-glycerol-phosphate → H2O + imidazole acetol-phosphate  (cytosol)

9. L-Histidinol-phosphate phosphohydrolase (rxn02160), EC 3.1.3.15
   H2O + L-histidinol-phosphate → Phosphate + H+ + L-Histidinol  (cytosol)